# Bradi3g55680 targets

Organism: Brachypodium distachyon
Source: PlantRegMap
Method: promoter motif matches that lie in conserved elements or pass the FunTFBS conservation filter

Targets with a functional binding site (FunTFBS) (10):
Bradi2g01112, Bradi2g16440, Bradi2g18443, Bradi2g36631, Bradi2g49175, Bradi2g53020, Bradi3g26938, Bradi3g46410, Bradi4g38700, Bradi5g24231

Targets with a motif in a conserved element (55):
Bradi4g40550 Bradi4g07595 Bradi2g04330 Bradi2g09080 Bradi1g15820 Bradi2g60630 Bradi2g51550 Bradi4g02110 Bradi3g01087 Bradi4g36496 Bradi3g56050 Bradi2g51800 Bradi2g17777 Bradi2g22700 Bradi1g04561 Bradi2g38040 Bradi2g02261 Bradi5g15250 Bradi2g50403 Bradi5g04810 Bradi1g47686 Bradi1g20380 Bradi1g36210 Bradi1g46606 Bradi4g03215
Bradi2g17790 Bradi2g41140 Bradi1g56510 Bradi2g29330 Bradi1g04245 Bradi4g03220 Bradi3g29380 Bradi4g34111 Bradi5g18277 Bradi3g41630 Bradi4g33907 Bradi2g08322 Bradi2g24280 Bradi3g32900 Bradi3g09320 Bradi5g16530 Bradi2g52030 Bradi3g52856 Bradi1g48605 Bradi3g49870 Bradi1g72700 Bradi2g50360 Bradi3g49255 Bradi1g44460 Bradi2g41430
Bradi3g53855 Bradi1g70705 Bradi2g46477 Bradi2g45950 Bradi1g19250
